Organism: Phyllostachys heterocycla
Source: PlantRegMap
Method: promoter motif matches that lie in conserved elements or pass the FunTFBS conservation filter

Targets with a functional binding site (FunTFBS) (7):
PH01000055G1330, PH01000605G0690, PH01000877G0650, PH01001315G0350, PH01001629G0160, PH01001982G0340, PH01003800G0100

Targets with a motif in a conserved element (21):
PH01000000G3890, PH01000045G0480, PH01000062G0690, PH01000063G1880, PH01000074G1250, PH01000119G0500, PH01000280G0380, PH01000355G0810, PH01000356G0040, PH01000407G0880, PH01000416G0550, PH01000420G0920, PH01000500G0400, PH01000609G0570, PH01000783G0750, PH01001574G0240, PH01001614G0230, PH01001888G0200, PH01002055G0020, PH01002478G0010, PH01002733G0260

Regulon: PH01000468G0530 targets
